Fatty acid biosynthesis - Staphylococcus ureilyticus
KEGG pathway sury00061
Organism: Staphylococcus ureilyticus (Prokaryotes > Bacteria > Bacilli > Staphylococcus)
Genes are placed on KEGG's reference pathway by orthology. The organism may not use every step.
Class: Metabolism > Lipid metabolism

Fatty acid biosynthesis, elongation (module M00083, complete in this genome):
1. Acetyl-[acyl-carrier protein] + Malonyl-[acyl-carrier protein] => Acetoacetyl-[acp]. Acetyl-[acyl-carrier protein] + Malonyl-[acyl-carrier protein] <=> Acetoacetyl-[acp] + CO2 + Acyl-carrier protein (R04355, EC 2.3.1.179). Catalysed by 3-oxoacyl-[acyl-carrier-protein] synthase II: fabF (MUA21_03480).
2. Acetoacetyl-[acp] <=> (3R)-3-Hydroxybutanoyl-[acyl-carrier protein]. (3R)-3-Hydroxybutanoyl-[acyl-carrier protein] + NADP+ <=> Acetoacetyl-[acp] + NADPH + H+ (R04533, EC 1.1.1.100). Catalysed by 3-oxoacyl-[acyl-carrier protein] reductase: fabG (MUA21_04565), MUA21_04605, MUA21_04825.
3. (3R)-3-Hydroxybutanoyl-[acyl-carrier protein] <=> But-2-enoyl-[acyl-carrier protein]. (3R)-3-Hydroxybutanoyl-[acyl-carrier protein] <=> But-2-enoyl-[acyl-carrier protein] + H2O (R04428, EC 4.2.1.59). Catalysed by 3-hydroxyacyl-[acyl-carrier-protein] dehydratase: fabZ (MUA21_08750).
4. But-2-enoyl-[acyl-carrier protein] <=> Butyryl-[acp]. Butyryl-[acp] + NAD+ <=> But-2-enoyl-[acyl-carrier protein] + NADH + H+ (R04429, EC 1.3.1.9). Catalysed by enoyl-[acyl-carrier protein] reductase I: fabI (MUA21_03590). Alternatively: Butyryl-[acp] + NADP+ <=> But-2-enoyl-[acyl-carrier protein] + NADPH + H+ (R04430, EC 1.3.1.10). Catalysed by enoyl-[acyl-carrier protein] reductase I: fabI.
5. Butyryl-[acp] + Malonyl-[acyl-carrier protein] => 3-Oxohexanoyl-[acp]. Butyryl-[acp] + Malonyl-[acyl-carrier protein] <=> 3-Oxohexanoyl-[acp] + CO2 + Acyl-carrier protein (R04952, EC 2.3.1.179). Catalysed by 3-oxoacyl-[acyl-carrier-protein] synthase II: fabF.
6. 3-Oxohexanoyl-[acp] <=> (3R)-3-Hydroxyhexanoyl-[acyl-carrier protein]. (3R)-3-Hydroxyhexanoyl-[acyl-carrier protein] + NADP+ <=> 3-Oxohexanoyl-[acp] + NADPH + H+ (R04953, EC 1.1.1.100). Catalysed by 3-oxoacyl-[acyl-carrier protein] reductase: fabG, MUA21_04605, MUA21_04825.
7. (3R)-3-Hydroxyhexanoyl-[acyl-carrier protein] <=> trans-Hex-2-enoyl-[acp]. (3R)-3-Hydroxyhexanoyl-[acyl-carrier protein] <=> trans-Hex-2-enoyl-[acp] + H2O (R04954, EC 4.2.1.59). Catalysed by 3-hydroxyacyl-[acyl-carrier-protein] dehydratase: fabZ.
8. trans-Hex-2-enoyl-[acp] <=> Hexanoyl-[acp]. Hexanoyl-[acp] + NAD+ <=> trans-Hex-2-enoyl-[acp] + NADH + H+ (R04955, EC 1.3.1.9). Catalysed by enoyl-[acyl-carrier protein] reductase I: fabI. Alternatively: Hexanoyl-[acp] + NADP+ <=> trans-Hex-2-enoyl-[acp] + NADPH + H+ (R04956, EC 1.3.1.10). Catalysed by enoyl-[acyl-carrier protein] reductase I: fabI.
9. Hexanoyl-[acp] + Malonyl-[acyl-carrier protein] => 3-Oxooctanoyl-[acp]. Hexanoyl-[acp] + Malonyl-[acyl-carrier protein] <=> 3-Oxooctanoyl-[acp] + CO2 + Acyl-carrier protein (R04957, EC 2.3.1.179). Catalysed by 3-oxoacyl-[acyl-carrier-protein] synthase II: fabF.
10. 3-Oxooctanoyl-[acp] <=> (3R)-3-Hydroxyoctanoyl-[acyl-carrier protein]. (3R)-3-Hydroxyoctanoyl-[acyl-carrier protein] + NADP+ <=> 3-Oxooctanoyl-[acp] + NADPH + H+ (R04536, EC 1.1.1.100). Catalysed by 3-oxoacyl-[acyl-carrier protein] reductase: fabG, MUA21_04605, MUA21_04825.
11. (3R)-3-Hydroxyoctanoyl-[acyl-carrier protein] <=> trans-Oct-2-enoyl-[acp]. (3R)-3-Hydroxyoctanoyl-[acyl-carrier protein] <=> trans-Oct-2-enoyl-[acp] + H2O (R04537, EC 4.2.1.59). Catalysed by 3-hydroxyacyl-[acyl-carrier-protein] dehydratase: fabZ.
12. trans-Oct-2-enoyl-[acp] <=> Octanoyl-[acp]. Octanoyl-[acp] + NAD+ <=> trans-Oct-2-enoyl-[acp] + NADH + H+ (R04958, EC 1.3.1.9). Catalysed by enoyl-[acyl-carrier protein] reductase I: fabI. Alternatively: Octanoyl-[acp] + NADP+ <=> trans-Oct-2-enoyl-[acp] + NADPH + H+ (R04959, EC 1.3.1.10). Catalysed by enoyl-[acyl-carrier protein] reductase I: fabI.
13. Octanoyl-[acp] + Malonyl-[acyl-carrier protein] => 3-Oxodecanoyl-[acp]. Octanoyl-[acp] + Malonyl-[acyl-carrier protein] <=> 3-Oxodecanoyl-[acp] + CO2 + Acyl-carrier protein (R04960, EC 2.3.1.179). Catalysed by 3-oxoacyl-[acyl-carrier-protein] synthase II: fabF.
14. 3-Oxodecanoyl-[acp] <=> (3R)-3-Hydroxydecanoyl-[acyl-carrier protein]. (3R)-3-Hydroxydecanoyl-[acyl-carrier protein] + NADP+ <=> 3-Oxodecanoyl-[acp] + NADPH (R04534, EC 1.1.1.100). Catalysed by 3-oxoacyl-[acyl-carrier protein] reductase: fabG, MUA21_04605, MUA21_04825.
15. (3R)-3-Hydroxydecanoyl-[acyl-carrier protein] <=> trans-Dec-2-enoyl-[acp]. (3R)-3-Hydroxydecanoyl-[acyl-carrier protein] <=> trans-Dec-2-enoyl-[acp] + H2O (R04535, EC 4.2.1.59). Catalysed by 3-hydroxyacyl-[acyl-carrier-protein] dehydratase: fabZ.
16. trans-Dec-2-enoyl-[acp] <=> Decanoyl-[acp]. Decanoyl-[acp] + NAD+ <=> trans-Dec-2-enoyl-[acp] + NADH + H+ (R04961, EC 1.3.1.9). Catalysed by enoyl-[acyl-carrier protein] reductase I: fabI. Alternatively: Decanoyl-[acp] + NADP+ <=> trans-Dec-2-enoyl-[acp] + NADPH + H+ (R04962, EC 1.3.1.10). Catalysed by enoyl-[acyl-carrier protein] reductase I: fabI.
17. Decanoyl-[acp] + Malonyl-[acyl-carrier protein] => 3-Oxododecanoyl-[acp]. Decanoyl-[acp] + Malonyl-[acyl-carrier protein] <=> 3-Oxododecanoyl-[acp] + CO2 + Acyl-carrier protein (R04963, EC 2.3.1.179). Catalysed by 3-oxoacyl-[acyl-carrier-protein] synthase II: fabF.
18. 3-Oxododecanoyl-[acp] <=> (3R)-3-Hydroxydodecanoyl-[acyl-carrier protein]. (3R)-3-Hydroxydodecanoyl-[acyl-carrier protein] + NADP+ <=> 3-Oxododecanoyl-[acp] + NADPH + H+ (R04964, EC 1.1.1.100). Catalysed by 3-oxoacyl-[acyl-carrier protein] reductase: fabG, MUA21_04605, MUA21_04825.
19. (3R)-3-Hydroxydodecanoyl-[acyl-carrier protein] <=> trans-Dodec-2-enoyl-[acp]. (3R)-3-Hydroxydodecanoyl-[acyl-carrier protein] <=> trans-Dodec-2-enoyl-[acp] + H2O (R04965, EC 4.2.1.59). Catalysed by 3-hydroxyacyl-[acyl-carrier-protein] dehydratase: fabZ.
20. trans-Dodec-2-enoyl-[acp] <=> Dodecanoyl-[acyl-carrier protein]. Dodecanoyl-[acyl-carrier protein] + NAD+ <=> trans-Dodec-2-enoyl-[acp] + NADH + H+ (R04724, EC 1.3.1.9). Catalysed by enoyl-[acyl-carrier protein] reductase I: fabI. Alternatively: Dodecanoyl-[acyl-carrier protein] + NADP+ <=> trans-Dodec-2-enoyl-[acp] + NADPH + H+ (R04725, EC 1.3.1.10). Catalysed by enoyl-[acyl-carrier protein] reductase I: fabI.
21. Dodecanoyl-[acyl-carrier protein] + Malonyl-[acyl-carrier protein] => 3-Oxotetradecanoyl-[acp]. Dodecanoyl-[acyl-carrier protein] + Malonyl-[acyl-carrier protein] <=> 3-Oxotetradecanoyl-[acp] + CO2 + Acyl-carrier protein (R04726, EC 2.3.1.179). Catalysed by 3-oxoacyl-[acyl-carrier-protein] synthase II: fabF.
22. 3-Oxotetradecanoyl-[acp] <=> (3R)-3-Hydroxytetradecanoyl-[acyl-carrier protein]. (3R)-3-Hydroxytetradecanoyl-[acyl-carrier protein] + NADP+ <=> 3-Oxotetradecanoyl-[acp] + NADPH + H+ (R04566, EC 1.1.1.100). Catalysed by 3-oxoacyl-[acyl-carrier protein] reductase: fabG, MUA21_04605, MUA21_04825.
23. (3R)-3-Hydroxytetradecanoyl-[acyl-carrier protein] <=> trans-Tetradec-2-enoyl-[acp]. (3R)-3-Hydroxytetradecanoyl-[acyl-carrier protein] <=> trans-Tetradec-2-enoyl-[acp] + H2O (R04568, EC 4.2.1.59). Catalysed by 3-hydroxyacyl-[acyl-carrier-protein] dehydratase: fabZ.
24. trans-Tetradec-2-enoyl-[acp] <=> Tetradecanoyl-[acp]. Tetradecanoyl-[acp] + NAD+ <=> trans-Tetradec-2-enoyl-[acp] + NADH + H+ (R04966, EC 1.3.1.9). Catalysed by enoyl-[acyl-carrier protein] reductase I: fabI. Alternatively: Tetradecanoyl-[acp] + NADP+ <=> trans-Tetradec-2-enoyl-[acp] + NADPH + H+ (R04967, EC 1.3.1.10). Catalysed by enoyl-[acyl-carrier protein] reductase I: fabI.
25. Tetradecanoyl-[acp] + Malonyl-[acyl-carrier protein] => 3-Oxohexadecanoyl-[acp]. Tetradecanoyl-[acp] + Malonyl-[acyl-carrier protein] <=> 3-Oxohexadecanoyl-[acp] + CO2 + Acyl-carrier protein (R04968, EC 2.3.1.179). Catalysed by 3-oxoacyl-[acyl-carrier-protein] synthase II: fabF.
26. 3-Oxohexadecanoyl-[acp] <=> (3R)-3-Hydroxypalmitoyl-[acyl-carrier protein]. (3R)-3-Hydroxypalmitoyl-[acyl-carrier protein] + NADP+ <=> 3-Oxohexadecanoyl-[acp] + NADPH + H+ (R04543, EC 1.1.1.100). Catalysed by 3-oxoacyl-[acyl-carrier protein] reductase: fabG, MUA21_04605, MUA21_04825.
27. (3R)-3-Hydroxypalmitoyl-[acyl-carrier protein] <=> trans-Hexadec-2-enoyl-[acp]. (3R)-3-Hydroxypalmitoyl-[acyl-carrier protein] <=> trans-Hexadec-2-enoyl-[acp] + H2O (R04544, EC 4.2.1.59). Catalysed by 3-hydroxyacyl-[acyl-carrier-protein] dehydratase: fabZ.
28. trans-Hexadec-2-enoyl-[acp] <=> Hexadecanoyl-[acp]. Hexadecanoyl-[acp] + NAD+ <=> trans-Hexadec-2-enoyl-[acp] + NADH + H+ (R04969, EC 1.3.1.9). Catalysed by enoyl-[acyl-carrier protein] reductase I: fabI. Alternatively: Hexadecanoyl-[acp] + NADP+ <=> trans-Hexadec-2-enoyl-[acp] + NADPH + H+ (R04970, EC 1.3.1.10). Catalysed by enoyl-[acyl-carrier protein] reductase I: fabI.

Fatty acid biosynthesis, initiation (module M00082, complete in this genome):
1. Acetyl-CoA <=> Malonyl-CoA. ATP + Acetyl-CoA + HCO3- <=> ADP + Orthophosphate + Malonyl-CoA (R00742, EC 6.4.1.2). Catalysed by acetyl-CoA carboxylase, biotin carboxylase subunit: accC (MUA21_06365), MUA21_06735; acetyl-CoA carboxylase carboxyl transferase subunit alpha: MUA21_07185; acetyl-CoA carboxylase carboxyl transferase subunit beta: accD (MUA21_07190); acetyl-CoA carboxylase biotin carboxyl carrier protein: accB (MUA21_06370), MUA21_06740.
2. Malonyl-CoA => Malonyl-[acyl-carrier protein]. Malonyl-CoA + Acyl-carrier protein <=> CoA + Malonyl-[acyl-carrier protein] (R01626, EC 2.3.1.39). Catalysed by [acyl-carrier-protein] S-malonyltransferase: fabD (MUA21_04560).
3. From the substrate of step 1: Acetyl-CoA => Acetyl-[acyl-carrier protein]. Reaction R01624. No gene is listed for this step.
4. Acetyl-[acyl-carrier protein] + Malonyl-[acyl-carrier protein] => Acetoacetyl-[acp]. Reaction R04355 (fabF), as in step 1 of module M00083.
* Alternative to steps 3-4: Acetyl-CoA + Malonyl-[acyl-carrier protein] => Acetoacetyl-[acp]. Acetyl-CoA + Malonyl-[acyl-carrier protein] <=> Acetoacetyl-[acp] + CoA + CO2 (R10707, EC 2.3.1.180). Catalysed by 3-oxoacyl-[acyl-carrier-protein] synthase III: MUA21_01665, MUA21_03475.

Further reactions:
* Hexadecanoic acid => Palmitoyl-CoA. ATP + Hexadecanoic acid + CoA <=> AMP + Palmitoyl-CoA + Diphosphate (R01280, EC 6.2.1.3). Catalysed by long-chain-fatty-acid---CoA ligase: MUA21_13055.
* Acyl-[acyl-carrier protein] + Malonyl-[acyl-carrier protein] => 3-Oxoacyl-[acyl-carrier protein]. Acyl-[acyl-carrier protein] + Malonyl-[acyl-carrier protein] <=> 3-Oxoacyl-[acyl-carrier protein] + CO2 + Acyl-carrier protein (R02768, EC 2.3.1.179). Catalysed by 3-oxoacyl-[acyl-carrier-protein] synthase II: fabF.
* 3-Oxoacyl-[acyl-carrier protein] <=> (3R)-3-Hydroxyacyl-[acyl-carrier protein]. (3R)-3-Hydroxyacyl-[acyl-carrier protein] + NADP+ <=> 3-Oxoacyl-[acyl-carrier protein] + NADPH + H+ (R02767, EC 1.1.1.100). Catalysed by 3-oxoacyl-[acyl-carrier protein] reductase: fabG, MUA21_04605, MUA21_04825.
* (3R)-3-Hydroxyacyl-[acyl-carrier protein] <=> trans-2,3-Dehydroacyl-[acyl-carrier protein]. (3R)-3-Hydroxyacyl-[acyl-carrier protein] <=> trans-2,3-Dehydroacyl-[acyl-carrier protein] + H2O (R10208, EC 4.2.1.59). Catalysed by 3-hydroxyacyl-[acyl-carrier-protein] dehydratase: fabZ.
* trans-2,3-Dehydroacyl-[acyl-carrier protein] <=> Acyl-[acyl-carrier protein]. Acyl-[acyl-carrier protein] + NAD+ <=> trans-2,3-Dehydroacyl-[acyl-carrier protein] + NADH + H+ (R01403, EC 1.3.1.9). Catalysed by enoyl-[acyl-carrier protein] reductase I: fabI.
* trans-2,3-Dehydroacyl-[acyl-carrier protein] <=> Acyl-[acyl-carrier protein]. Acyl-[acyl-carrier protein] + NADP+ <=> trans-2,3-Dehydroacyl-[acyl-carrier protein] + NADPH + H+ (R01404, EC 1.3.1.10). Catalysed by enoyl-[acyl-carrier protein] reductase I: fabI.
* Hexadecanoyl-[acp] + Malonyl-[acyl-carrier protein] => 3-Oxostearoyl-[acp]. Hexadecanoyl-[acp] + Malonyl-[acyl-carrier protein] <=> 3-Oxostearoyl-[acp] + Acyl-carrier protein + CO2 (R07762, EC 2.3.1.179). Catalysed by 3-oxoacyl-[acyl-carrier-protein] synthase II: fabF.
* 3-Oxostearoyl-[acp] <=> (3R)-3-Hydroxyoctadecanoyl-[acyl-carrier protein]. 3-Oxostearoyl-[acp] + NADPH + H+ <=> (3R)-3-Hydroxyoctadecanoyl-[acyl-carrier protein] + NADP+ (R07763, EC 1.1.1.100). Catalysed by 3-oxoacyl-[acyl-carrier protein] reductase: fabG, MUA21_04605, MUA21_04825.
* (3R)-3-Hydroxyoctadecanoyl-[acyl-carrier protein] <=> (2E)-Octadecenoyl-[acp]. (3R)-3-Hydroxyoctadecanoyl-[acyl-carrier protein] <=> (2E)-Octadecenoyl-[acp] + H2O (R07764, EC 2.3.1.-, 4.2.1.-). Catalysed by 3-hydroxyacyl-[acyl-carrier-protein] dehydratase: fabZ.
* (2E)-Octadecenoyl-[acp] <=> Octadecanoyl-[acyl-carrier protein]. (2E)-Octadecenoyl-[acp] + NADH + H+ <=> Octadecanoyl-[acyl-carrier protein] + NAD+ (R07765, EC 1.3.1.9). Catalysed by enoyl-[acyl-carrier protein] reductase I: fabI.
* Long-chain fatty acid => Long-chain acyl-CoA. ATP + Long-chain fatty acid + CoA <=> AMP + Diphosphate + Long-chain acyl-CoA (R00390, EC 6.2.1.3). Catalysed by long-chain-fatty-acid---CoA ligase: MUA21_13055.

Other genes on the map:
* MUA21_04570: acyl carrier protein [K02078]

Modules complete in this genome:
* beta-Oxidation, acyl-CoA synthesis (M00086)
* Fatty acid biosynthesis, initiation (M00082)
* Fatty acid biosynthesis, elongation (M00083)
